DUMP biosynthesis in Candidatus Finniella inopinata

Class: Pyrimidine metabolism. Proteins placed by automatic annotation (unreviewed entries).

Sub-pathway: dUMP from dCTP (dUTP route)
Step 1 of 2: dCTP deaminase (EC 3.5.4.13). Genes: dcd (EQU50_05530, A0A4Q7DGB1)
  dCTP + H2O + H(+) = dUTP + NH4(+) [RHEA:22680]
Step 2 of 2: dUTP diphosphatase (EC 3.6.1.23). Genes: dut (EQU50_03840, A0A4Q7DH14)
  dUTP + H2O = dUMP + diphosphate + H(+) [RHEA:10248]
